Phosphatidylethanolamine biosynthesis in Caldimonas caldifontis

Class: Phospholipid metabolism. Proteins placed by automatic annotation (unreviewed entries).

Sub-pathway: phosphatidylethanolamine from CDP-diacylglycerol
Step 2 of 2: phosphatidylserine decarboxylase (EC 4.1.1.65). Genes: psd (C1704_11190, A0A2S5ST31)
  a 1,2-diacyl-sn-glycero-3-phospho-L-serine + H(+) = a 1,2-diacyl-sn-glycero-3-phosphoethanolamine + CO2 [RHEA:20828]
